Organism: Triticum dicoccoides
Source: MapMan bin assignment (PLAZA 5.0)

Genes assigned to this bin (4):
LOC119293937, TRIDC2AG039200, TRIDC2BG042210, TRIDC4AG001990

MapMan bin: Protein modification > glycosylation > N-linked glycosylation > dolichol-phosphate-linked oligosaccharide precursor assembly > ALG13-ALG14 UDP-N-acetylglucosamine transferase heterodimer > catalytic component ALG13
Identifier: 18.1.1.4.2.1
Parent bin: Protein modification > glycosylation > N-linked glycosylation > dolichol-phosphate-linked oligosaccharide precursor assembly > ALG13-ALG14 UDP-N-acetylglucosamine transferase heterodimer
